One subsystem of Path2Models BMID000000141944, a genome-scale metabolic model of Magnaporthe oryzae (strain 70-15 / ATCC MYA-4617 / FGSC 8958): 18 reactions and 14 genes.
The model assigns no subsystems; reactions are grouped by the KEGG pathway of their KEGG reaction, so a group may be only a fragment of its pathway. Arrows are two-way because the pipeline did not curate directions.

1. 2,3-Dihydroxy-3-methylbutanoate hydro-lyase, EC 4.2.1.9
   2,3-dihydroxy-3-methylbutanoate ⇌ H2O + 3-methyl-2-oxobutanoate  (intracellular)
   Genes: MGG_01139 or MGG_05345 or MGG_12007
   KEGG R01209, R04441

2. L-Valine:2-oxoglutarate aminotransferase, EC 2.6.1.42, 2.6.1.6
   3-methyl-2-oxobutanoate + L-glutamate ⇌ L-valine zwitterion + 2-oxoglutarate  (intracellular)
   Genes: MGG_00942 or MGG_02125 or MGG_02489
   KEGG R01214

3. L-Isoleucine:2-oxoglutarate aminotransferase, EC 2.6.1.42, 2.6.1.67
   2-oxoglutarate + L-isoleucine zwitterion ⇌ (S)-3-methyl-2-oxovalerate + L-glutamate  (intracellular)
   Genes: MGG_00942 or MGG_02125 or MGG_02489
   KEGG R02199

4. (R)-2,3-Dihydroxy-3-methylpentanoate hydro-lyase, EC 4.2.1.9
   H2O + (S)-3-methyl-2-oxovalerate ⇌ (2R,3R)-2,3-dihydroxy-3-methylpentanoate  (intracellular)
   Genes: MGG_01139 or MGG_05345 or MGG_12007
   KEGG R05070

5. L-Isoleucine:NAD+ oxidoreductase(deaminating), EC 1.4.1.9
   H2O + L-isoleucine zwitterion + NAD(+) ⇌ H(+) + NADH(2-) + NH4(+) + (S)-3-methyl-2-oxovalerate  (intracellular)
   Genes: MGG_00942 or MGG_02125 or MGG_02489
   KEGG R02196

6. (2R,3S)-3-methylmalate:NAD+ oxidoreductase, EC 1.1.1.85, 1.1.1.n5
   NADH(2-) + CO(2) + 2-oxobutanoate ⇌ D-erythro-3-methylmalate(2-) + NAD(+)  (intracellular)
   Genes: MGG_05223 or MGG_09813
   KEGG R00994

7. 3-Isopropylmalate:NAD+ oxidoreductase, EC 1.1.1.85
   H(+) + NADH(2-) + (2S)-2-isopropyl-3-oxosuccinate(2-) ⇌ NAD(+) + (2R,3S)-3-isopropylmalate(2-)  (intracellular)
   Genes: MGG_05223 or MGG_09813
   KEGG R04426

8. 3-Isopropylmalate hydro-lyase, EC 4.2.1.33
   (2R,3S)-3-isopropylmalate(2-) ⇌ 2-isopropylmaleate(2-) + H2O  (intracellular)
   Genes: MGG_01553
   KEGG R04001

9. 2-Isopropylmalate hydro-lyase, EC 4.2.1.33
   (2S)-2-isopropylmalate(2-) ⇌ 2-isopropylmaleate(2-) + H2O  (intracellular)
   Genes: MGG_01553
   KEGG R03968

10. L-leucine:NAD+ oxidoreductase (deaminating), EC 1.4.1.9
   H(+) + NADH(2-) + NH4(+) + 4-methyl-2-oxopentanoate ⇌ L-leucine zwitterion + H2O + NAD(+)  (intracellular)
   Genes: MGG_00942 or MGG_02125 or MGG_02489
   KEGG R01088

11. L-Leucine:2-oxoglutarate aminotransferase, EC 2.6.1.42, 2.6.1.6, 2.6.1.67
   4-methyl-2-oxopentanoate + L-glutamate ⇌ L-leucine zwitterion + 2-oxoglutarate  (intracellular)
   Genes: MGG_00942 or MGG_02125 or MGG_02489
   KEGG R01090

12. L-Valine:NAD+ oxidoreductase(deaminating), EC 1.4.1.23, 1.4.1.9
   H(+) + NADH(2-) + NH4(+) + 3-methyl-2-oxobutanoate ⇌ L-valine zwitterion + H2O + NAD(+)  (intracellular)
   Genes: MGG_00942 or MGG_02125 or MGG_02489
   KEGG R01434

13. L-Valine:pyruvate aminotransferase, EC 2.6.1.66
   3-methyl-2-oxobutanoate + L-alanine zwitterion ⇌ L-valine zwitterion + pyruvate  (intracellular)
   Genes: MGG_00942 or MGG_02125 or MGG_02489
   KEGG R01215

14. pyruvate:2-oxobutanoate acetaldehydetransferase (decarboxylating), EC 2.2.1.6, 4.1.3.18
   H(+) + 2-oxobutanoate + pyruvate ⇌ (S)-2-hydroxy-2-ethyl-3-oxobutanoate + CO(2)  (intracellular)
   Genes: MGG_01104 or MGG_03945 or MGG_06868
   KEGG R08648

15. pyruvate:pyruvate acetaldehydetransferase (decarboxylating), EC 2.2.1.6, 4.1.3.18
   H(+) + 2 pyruvate ⇌ CO(2) + 2-acetyllactate  (intracellular)
   Genes: MGG_01104 or MGG_03945 or MGG_06868
   KEGG R00006, R00226

16. R01652, EC 1.1.1.85
   H(+) + (2S)-2-isopropyl-3-oxosuccinate(2-) ⇌ CO(2) + 4-methyl-2-oxopentanoate  (intracellular)
   Genes: MGG_05223 or MGG_09813
   KEGG R01652

17. L-threonine ammonia-lyase (2-oxobutanoate-forming), EC 4.3.1.19
   NH4(+) + 2-oxobutanoate ⇌ L-threonine zwitterion  (intracellular)
   Genes: MGG_07224
   KEGG R00996

18. acetyl-CoA:3-methyl-2-oxobutanoate C-acetyltransferase (thioester-hydrolysing, carboxymethyl-forming), EC 2.3.3.13, 4.1.3.12
   H2O + acetyl-CoA(4-) + 3-methyl-2-oxobutanoate ⇌ H(+) + CoA + (2S)-2-isopropylmalate(2-)  (intracellular)
   Genes: MGG_13485
   KEGG R01213

Subsystem: Valine, leucine and isoleucine biosynthesis